# Coenzyme metabolism > iron-sulfur cluster assembly machinery > mitochondrial ISC system

Organism: Triticum turgidum
Source: MapMan bin assignment (PLAZA 5.0)

Coenzyme metabolism > iron-sulfur cluster assembly machinery > mitochondrial ISC system > assembly phase (16):
TRITD1Av1G206880, TRITD1Av1G208990, TRITD1Bv1G216410, TRITD3Av1G046170, TRITD3Av1G161340, TRITD3Av1G201940, TRITD3Bv1G054290, TRITD3Bv1G140110, TRITD3Bv1G178380, TRITD4Av1G037310, TRITD4Bv1G133170, TRITD5Av1G134400, TRITD5Bv1G113830, TRITD5Bv1G128670, TRITD7Av1G051220, TRITD7Bv1G025550

Coenzyme metabolism > iron-sulfur cluster assembly machinery > mitochondrial ISC system > transfer phase (13):
TRITD1Av1G039680, TRITD1Av1G180370, TRITD1Bv1G052140, TRITD3Av1G191970, TRITD3Bv1G174600, TRITD4Av1G182110, TRITD4Bv1G023380, TRITD4Bv1G207630, TRITD5Av1G160450, TRITD5Bv1G152350, TRITD7Av1G019550, TRITD7Av1G075140, TRITD7Bv1G050820

Coenzyme metabolism > iron-sulfur cluster assembly machinery > mitochondrial ISC system > export machinery (5):
TRITD2Av1G006960, TRITD2Bv1G008830, TRITD4Av1G068790, TRITD4Bv1G107250, TRITD4Bv1G152730

Identifier: 7.11.2
Parent bin: Coenzyme metabolism > iron-sulfur cluster assembly machinery
Child terms with annotated genes: Coenzyme metabolism > iron-sulfur cluster assembly machinery > mitochondrial ISC system > assembly phase (16); Coenzyme metabolism > iron-sulfur cluster assembly machinery > mitochondrial ISC system > transfer phase (13); Coenzyme metabolism > iron-sulfur cluster assembly machinery > mitochondrial ISC system > export machinery (5)
